# Protein translocation > mitochondrion > inner mitochondrion membrane TIM22 insertion system > component Tim9

Organism: Oropetium thomaeum
Source: MapMan bin assignment (PLAZA 5.0)

Genes assigned to this bin (2):
- Ot_Chr10_g21808
- Ot_Chr5_g15307

Identifier: 23.2.4.3
Parent bin: Protein translocation > mitochondrion > inner mitochondrion membrane TIM22 insertion system
